Archaeal ribosomal proteins in Halobacillus halophilus DSM 2266

Genome GCF_000284515.1 (Bacilli); 2 of 33 orthologous groups present.

- Rpl7Ae, Ribosomal protein L7Ae (RNA K-turn-binding protein) (COG1358): HBHAL_RS00705 (WP_014641415.1, 83 aa), HBHAL_RS10170 (WP_014643316.1, 104 aa)
- RPL14A, Ribosomal protein L14E/L6E/L27E (COG2163): HBHAL_RS00850 (WP_014641443.1, 111 aa)
Not found in this genome: RPP1A (COG2058), RPL13 (COG4352), RPL15A (COG1632), RPL18A (COG1727), RPL19A (COG2147), RPL20A (COG2157), RPL21A (COG2139), RPL24A (COG2075), RPL30E (COG1911), RPL31A (COG2097), Rpl32e (COG1717), RPL34A (COG2174), Rpl35A (COG2451), RPL43A (COG1997), RPL37A (COG2126), RPL39 (COG2167), RPL40A (COG1552), RPL42A (COG1631), RPS3A (COG1890), RPS4A (COG1471), RPS6A (COG2125), RPS8A (COG2007), RPS17A (COG1383), RPS19A (COG2238), RPS24A (COG2004), RPS25 (COG4901), RPS26B (COG4830), RPS27ae (COG1998), RPS27A (COG2051), RPS28A (COG2053), RPS30 (COG4919)
